Organism: Rhodopirellula maiorica SM1. Proteins placed by automatic annotation (unreviewed entries).

Other members. Genes: RMSM_00647 (M5RT05)

Pathway: L-cysteine biosynthesis (amino-acid biosynthesis) in Rhodopirellula maiorica SM1.
